A KEGG organism pathway
Organism: Trypanosoma brucei brucei (Eukaryotes > Protists > Euglenozoa > Kinetoplasts)
The steps and any description are KEGG's general ones. This genome's genes are matched to them by orthology.

[Reaction sequence 1]
(1) GDP-mannose => GDP-4-dehydro-6-deoxy-D-mannose. GDP-mannose <=> GDP-4-dehydro-6-deoxy-D-mannose + H2O (R00888, EC 4.2.1.47). Catalysed by GDPmannose 4,6-dehydratase: Tb10.61.0880.
(2) GDP-4-dehydro-6-deoxy-D-mannose => GDP-L-fucose. GDP-L-fucose + NADP+ <=> GDP-4-dehydro-6-deoxy-D-mannose + NADPH + H+ (R05692, EC 1.1.1.271). Catalysed by GDP-L-fucose synthase: Tb11.01.5560.

[Further reactions]
  D-Mannose 1-phosphate <=> GDP-mannose. GTP + D-Mannose 1-phosphate <=> Diphosphate + GDP-mannose (R00885, EC 2.7.7.13). Catalysed by mannose-1-phosphate guanylyltransferase: Tb927.8.2050.
  Ferricytochrome b5 => Ferrocytochrome b5. NADH + 2 Ferricytochrome b5 <=> NAD+ + 2 Ferrocytochrome b5 + H+ (R00100, EC 1.6.2.2). Catalysed by cytochrome-b5 reductase: Tb11.02.1230, Tb927.5.1470, Tb927.7.2700, Tb927.7.2710.
  D-Glucose 1-phosphate <=> UDP-glucose. UTP + D-Glucose 1-phosphate <=> Diphosphate + UDP-glucose (R00289, EC 2.7.7.9). Catalysed by UTP--glucose-1-phosphate uridylyltransferase: Tb10.389.0330.
  N-Acetyl-alpha-D-glucosamine 1-phosphate => UDP-N-acetyl-alpha-D-glucosamine. UTP + N-Acetyl-alpha-D-glucosamine 1-phosphate <=> Diphosphate + UDP-N-acetyl-alpha-D-glucosamine (R00416, EC 2.7.7.23). Catalysed by UDP-N-acetylglucosamine/UDP-N-acetylgalactosamine diphosphorylase: Tb11.02.0120.

[Compounds on the reference map, across all species]
UDP-glucose; UDP-N-acetyl-alpha-D-glucosamine; GDP-mannose; D-Glucose 1-phosphate; CMP-N-acetylneuraminate; UDP-glucuronate; D-Ribulose 5-phosphate; UDP-N-acetyl-D-galactosamine; N-Acetylneuraminate; D-Mannose 6-phosphate; GDP-L-fucose; CDP-glucose; D-Mannose 1-phosphate; N-Acetyl-D-mannosamine; dTDP-4-dehydro-beta-L-rhamnose; dTDP-glucose; Ferricytochrome b5; Ferrocytochrome b5; D-Arabinose 5-phosphate; UDP-N-acetyl-D-mannosamine; 3-Deoxy-D-manno-octulosonate; CDP-4-dehydro-6-deoxy-D-glucose; GDP-4-dehydro-6-deoxy-D-mannose; CDP-abequose; UDP-L-rhamnose; UDP-L-iduronate; GDP-6-deoxy-D-talose; GDP-6-deoxy-D-mannose; dTDP-6-deoxy-beta-L-talose; dTDP-L-rhamnose; N-Glycoloyl-neuraminate; CDP-3,6-dideoxy-D-glucose; CDP-3,6-dideoxy-D-mannose; CMP-N-glycoloylneuraminate; UDP-4-dehydro-6-deoxy-D-glucose; CMP-3-deoxy-D-manno-octulosonate; N-Acetyl-D-mannosamine 6-phosphate; dTDP-4-amino-4,6-dideoxy-D-glucose; CDP-4-dehydro-3,6-dideoxy-D-glucose; dTDP-4-amino-4,6-dideoxy-D-galactose; 3-Deoxy-D-manno-octulosonate 8-phosphate; N-Acetyl-alpha-D-glucosamine 1-phosphate; UDP-N-acetyl-2-amino-2-deoxy-D-glucuronate; UDP-2-acetamido-4-dehydro-2,6-dideoxyglucose; UDP-2-acetamido-4-amino-2,4,6-trideoxy-alpha-D-glucose; Sedoheptulose 7-phosphate; dTDP-4-acetamido-4,6-dideoxy-D-glucose; UDP-N-acetyl-D-mannosaminouronate; N-Acetylneuraminate 9-phosphate; ADP-D-glycero-beta-D-manno-heptose; ADP-L-glycero-beta-D-manno-heptose; dTDP-D-fucose; D-glycero-beta-D-manno-Heptose 7-phosphate; D-glycero-beta-D-manno-Heptose 1-phosphate; D-glycero-beta-D-manno-Heptose 1,7-bisphosphate; dTDP-4-oxo-6-deoxy-D-glucose; dTDP-3-oxo-6-deoxy-D-glucose; dTDP-3-amino-3,6-dideoxy-D-glucose; UDP-N-acetyl-D-galactosaminuronic acid; UDP-L-Ara4N; UDP-L-Ara4FN; UDP-L-Ara4O; Undecaprenyl phosphate alpha-L-Ara4FN; Undecaprenyl phosphate alpha-L-Ara4N; CDP-4-dehydro-3,6-dideoxy-D-glucose epimer; CDP-ascarylose; UDP-4-keto-rhamnose; UDP-2,3-diacetamido-2,3-dideoxy-alpha-D-glucuronate; UDP-2,3-diacetamido-2,3-dideoxy-alpha-D-mannuronate; UDP-2-acetamido-2,6-dideoxy-beta-L-arabino-hexos-4-ulose; D-glycero-alpha-D-manno-Heptose 7-phosphate; D-glycero-alpha-D-manno-Heptose 1,7-bisphosphate; D-glycero-alpha-D-manno-Heptose 1-phosphate; GDP-D-glycero-alpha-D-manno-heptose; dTDP-3-amino-3,6-dideoxy-alpha-D-galactopyranose; dTDP-3-dehydro-6-deoxy-alpha-D-galactopyranose; UDP-4-amino-4,6-dideoxy-N-acetyl-beta-L-altrosamine; UDP-2,4-bis(acetamido)-2,4,6-trideoxy-beta-L-altropyranose; 2,4-Bis(acetamido)-2,4,6-trideoxy-beta-L-altropyranose; Pseudaminic acid; CMP-pseudaminic acid; dTDP-3-acetamido-3,6-dideoxy-alpha-D-galactopyranose; UDP-N,N'-diacetylbacillosamine; UDP-2-acetamido-3-amino-2,3-dideoxy-alpha-D-glucuronate; UDP-2-acetamido-2-deoxy-alpha-D-ribo-hex-3-uluronate; dTDP-4-acetamido-4,6-dideoxy-alpha-D-galactose; N,N'-Diacetyllegionaminate; CMP-N,N'-diacetyllegionaminate; 2,4-Diacetamido-2,4,6-trideoxy-D-mannopyranose; GDP-4-dehydro-3,6-dideoxy-alpha-D-mannose; GDP-beta-L-colitose; GDP-4-amino-4,6-dideoxy-alpha-D-mannose; GDP-4-acetamido-4,6-dideoxy-alpha-D-mannose; dTDP-alpha-D-fucofuranose; UDP-2-acetamido-2,6-dideoxy-beta-L-talose; UDP-2-acetamido-2,6-dideoxy-beta-L-lyxo-4-hexulose; UDP-N-acetyl-beta-L-fucosamine; 3-Deoxy-D-glycero-D-galacto-non-2-ulopyranosonate; 3-Deoxy-D-glycero-D-galacto-non-2-ulopyranosonate 9-phosphate; CMP-3-deoxy-D-glycero-D-galacto-non-2-ulopyranosonate; UDP-2-acetamido-2-deoxy-alpha-D-galacturonamide; UDP-2,3-dideoxy-2-acetamido-3-acetamidino-alpha-D-mannuronic acid; UDP-2-acetamido-4-(D-alanylamino)-2,4,6-trideoxy-alpha-D-glucopyranose; UDP-2-acetamido-4-(D-alanylamino)-2,4,6-trideoxy-alpha-D-mannopyranose; 2-Acetamido-4-(D-alanylamino)-2,4,6-trideoxy-D-mannopyranose; 5-N-Acetyl-7-N-(D-alanyl)-legionaminic acid; CMP-5-N-acetyl-7-N-(D-alanyl)-legionaminic acid; UDP-2,4-diacetamido-2,4,6-trideoxy-beta-L-idose; UDP-2,4-diacetamido-2,4,6-trideoxy-beta-L-gulose; 2,4-Diacetamido-2,4,6-trideoxy-beta-L-gulose; 5,7-Diacetamido-3,5,7,9-tetradeoxy-L-glycero-D-galacto-non-2-ulosonic acid; CMP-5,7-diacetamido-3,5,7,9-tetradeoxy-L-glycero-D-galacto-non-2-ulosonic acid; dTDP-3-acetamido-3,6-dideoxy-alpha-D-glucose; UDP-2-acetamido-2,6-dideoxy-alpha-D-galactose; UDP-2-acetamido-2,6-dideoxy-alpha-D-glucose; UDP-2,6-dideoxy-2-acetamidino-beta-L-galactose; UDP-4-amino-4,6-dideoxy-N-acetyl-beta-L-idosamine; GDP-N-formyl-alpha-D-perosamine; UDP-2-acetamido-4-amino-2,4,6-trideoxy-D-galactose; UDP-2-acetamido-2-deoxy-L-altruronic acid; UDP-N-acetyl-alpha-D-xylosamine; UDP-yelosamine

The pathway described above: O-Antigen nucleotide sugar biosynthesis - Trypanosoma brucei brucei
KEGG pathway tbr00541
Class: Metabolism > Glycan biosynthesis and metabolism

[Modules complete in this genome]
  GDP-L-Fuc biosynthesis, GDP-Man => GDP-L-Fuc (M01016)

[Related pathways]
  Pentose phosphate pathway; Fructose and mannose metabolism; Amino sugar and nucleotide sugar metabolism
